MapMan bin: DNA damage response > nonhomologous end-joining (NHEJ) repair > LIG4-XRCC4 ligase complex > DNA ligase component LIG4
Species: Brassica napus
Database: MapMan bin assignment (PLAZA 5.0)
Identifier: 14.4.3.1
Parent bin: DNA damage response > nonhomologous end-joining (NHEJ) repair > LIG4-XRCC4 ligase complex

Genes assigned to this bin (2):
- A10p14520
- C09p48970
